EMBL GEMs Streptomyces nanshensis SCSIO 10429, a genome-scale metabolic model of Streptomyces nanshensis SCSIO 10429: subsystems with one or two reactions
The model file names no subsystems; reactions are grouped by the subsystem or pathway that their identifiers have in BiGG, VMH, KEGG or MetaCyc, so a group may be only a fragment of its pathway.

Benzoate degradation
1. 3-oxoadipyl-CoA thiolase, EC 2.3.1.174
   CoA + 3-Oxoadipyl-CoA => Acetyl-CoA + Succinyl-CoA  (cytosol)
   Genes: WP_070016611.1 or WP_070017183.1

Urea cycle and metabolism of amino groups
1. 4-Aminobutyraldehyde:NAD+ oxidoreductase, EC 1.2.1.3
   4-Aminobutanal + H2O + NADP+ => 4-Aminobutanoate + 2 H+ + NADPH  (cytosol)
   Genes: WP_070020502.1

Aminosugars metabolism
1. Phosphoacetylglucosamine mutase, EC 5.4.2.3
   N-Acetyl-D-glucosamine 6-phosphate <=> N-Acetyl-D-glucosamine 1-phosphate  (cytosol)
   Genes: WP_070017435.1

Pyruvate Met
1. Acylphosphatase (2), EC 3.6.1.7
   Acetyl phosphate + H2O => Acetate + H+ + Phosphate  (cytosol)
   Genes: WP_079131778.1

Nucleotides
1. Adenylate kinase (d form)
   DAMP + DATP <=> 2 DADP  (cytosol)
   Genes: WP_070017426.1
2. Sulfate adenylyltransferase, EC 2.7.7.4
   ATP + H+ + Sulfate => Adenosine 5'-phosphosulfate + Diphosphate  (cytosol)
   Genes: WP_070016264.1 and WP_070016265.1

Purine synthesis
1. Adenosine kinase
   Adenosine + GTP => AMP + GDP + H+  (cytosol)
   Genes: WP_070018331.1
2. Adenosine kinase
   Adenosine + DGTP => AMP + DGDP + H+  (cytosol)
   Genes: WP_070018331.1

Coenzymes and prosthetic groups
1. 4 amino 5 hydroxymethyl 2 methylpyrimidine synthetase
   5-amino-1-(5-phospho-D-ribosyl)imidazole + H2O => 4-Amino-5-hydroxymethyl-2-methylpyrimidine + Glycolaldehyde + 0.5 O2 + Phosphate  (cytosol)
   Genes: WP_070017546.1
2. Biotin synthase, EC 2.8.1.6
   Dethiobiotin + 2 Sulfur => Biotin + H+ + Hydrogen sulfide  (cytosol)
   Genes: WP_070019857.1

IMP Biosynthesis
1. Phosphoribosylaminoimidazole carboxylase, EC 4.1.1.21
   5-amino-1-(5-phospho-D-ribosyl)imidazole + CO2 <=> 5-amino-1-(5-phospho-D-ribosyl)imidazole-4-carboxylate + H+  (cytosol)
   Genes: (WP_070018390.1 and WP_079132397.1) or (WP_070019510.1 and WP_079132397.1)

Purine metabolism
1. Allantoin transport in via proton symport
   Allantoin [extracellular space] + H+ [extracellular space] <=> Allantoin [cytosol] + H+ [cytosol]
   Genes: WP_070015592.1 or WP_079131924.1
2. Nucleoside diphosphate kinase  ATPIDP, EC 2.7.4.6
   ATP + IDP => ADP + ITP  (cytosol)
   Genes: WP_070016427.1

Ubiquinone Biosynthesis
1. S-adenosylmethione:2-demthylmenaquinone methyltransferase (menaquinone 8)
   2-Demethylmenaquinone 8 + S-Adenosyl-L-methionine + H+ => S-Adenosyl-L-homocysteine + Menaquinol 8  (cytosol)
   Genes: WP_070018857.1

ATP-driven transport
1. L-arginine transport via ABC system, EC 3.6.3.21
   ATP [cytosol] + H2O [cytosol] + L-Arginine [extracellular space] => ADP [cytosol] + L-Arginine [cytosol] + H+ [cytosol] + Phosphate [cytosol]
   Genes: WP_070016966.1 and WP_070017988.1 and WP_079132160.1

Glycine, serine and threonine metabolism
1. Betaine-aldehyde dehydrogenase, EC 1.2.1.8
   Betaine aldehyde + H2O + NAD+ => Glycine betaine + 2 H+ + NADH  (cytosol)
   Genes: WP_070018885.1 or WP_079132769.1
2. Glycine-cleavage complex, EC 1.4.4.2
   Glycine + H+ + Lipoylprotein => CO2 + S Aminomethyldihydrolipoylprotein  (cytosol)
   Genes: WP_070017509.1

Alternate Carbon and Nitrogen source, Amines and Polyamines Metabolism
1. Betaine-aldehyde dehydrogenase, EC 1.2.1.8
   Betaine aldehyde + H2O + NADP+ => Glycine betaine + 2 H+ + NADPH  (cytosol)
   Genes: WP_070018885.1
2. CHOLINE-SULFATASE-RXN, EC 3.1.6.6
   H2O + Choline sulfate => Choline + H+ + Sulfate  (cytosol)
   Genes: WP_070020090.1

Other Amino Acid Metabolism
1. Choline dehydrogenase, EC 1.1.1.1
   Choline + NAD+ => Betaine aldehyde + H+ + NADH  (cytosol)
   Genes: WP_079131758.1
2. D amino acid oxidase, EC 1.4.3.3
   D-Alanine + H2O + O2 => Hydrogen peroxide + Ammonium + Pyruvate  (cytosol)
   Genes: WP_070015615.1 or WP_070020352.1

Transport, ABC system
1. Choline sulfate ABC transporter
   ATP [cytosol] + H2O [cytosol] + Choline sulfate [periplasm] => ADP [cytosol] + H+ [cytosol] + Phosphate [cytosol] + Choline sulfate [cytosol]
   Genes: WP_070017028.1 and WP_079131819.1 and WP_079132121.1

Methanogenesis
1. CODH2r
   H2O + 2 Ferredoxin (oxidized) 2[4Fe-4S] + Carbon monoxide => CO2 + 2 H+ + 2 Ferredoxin (reduced) 2[4Fe-4S]  (cytosol)
   Genes: WP_070015559.1 and WP_070015560.1 and WP_070015561.1

Putative Transporters
1. Cyanate transport via proton symport
   Cyanate [extracellular space] + H+ [extracellular space] => Cyanate [cytosol] + H+ [cytosol]
   Genes: WP_079132009.1
2. D-glucarate transport via proton symport, reversible
   D-Glucarate [extracellular space] + H+ [extracellular space] <=> D-Glucarate [cytosol] + H+ [cytosol]
   Genes: WP_070014572.1

Folate biosynthesis
1. Dihydroneopterin aldolase
   Dihydroneopterin => Glycolaldehyde + 2 Amino 4 hydroxy 6 hydroxymethyl 7 8 dihydropteridine  (cytosol)
2. PABB, EC 2.6.1.85
   Chorismate + Ammonium => 4-amino-4-deoxychorismate + H2O  (cytosol)
   Genes: WP_070017151.1

UTP/CTP de novo Synthesis
1. DHORD3, EC 1.3.3.1
   (S)-Dihydroorotate + Menaquinone 6 <=> Orotate + Menaquinol 6  (cytosol)
   Genes: WP_070015423.1

Phenylacetyl-CoA pathway
1. 1,2-Dihydroxy-1,2-dihydrophenylacetyl-CoA Hydratase/Isomerase/Ketothiolase complex
   CoA + 2 H2O + 1,2-Dihydroxy-1,2-dihydrophenylacetyl-CoA => (3S)-3-Hydroxyadipyl-CoA + Acetyl-CoA + H+ + H2  (cytosol)
   Genes: WP_070017183.1 and WP_070020510.1 and WP_070020824.1

Riboflavin metabolism
1. GTP cyclohydrolase II
   GTP + 3 H2O => Formate + 2 H+ + Diphosphate + 2 5 Diamino 6 hydroxy 4 5 phosphoribosylamino pyrimidine  (cytosol)
   Genes: WP_070016025.1 or WP_070016481.1
2. Diaminohydroxyphosphoribosylaminopyrimidine deaminase
   H+ + H2O + 2 5 Diamino 6 hydroxy 4 5 phosphoribosylamino pyrimidine => 5-Amino-6-(5'-phosphoribosylamino)uracil + Ammonium  (cytosol)

Fatty acid synthesis
1. Fatty acid biosynthesis (n-C20:0)
   3 H+ + Malonyl-[acyl-carrier protein] + 2 NADPH + Octadecanoyl-ACP (n-C18:0ACP) => Acyl carrier protein + CO2 + H2O + 2 NADP+ + Eicosanoyl-ACP (n-C20:0)  (cytosol)

Methane metabolism
1. Formate dehydrogenase, EC 1.2.1.2
   Formate + NAD+ => CO2 + NADH  (cytosol)
   Genes: WP_070018236.1 or (WP_070017851.1 and WP_070020770.1)

Wood Ljungadhl Pathway
1. Formate Dehydrogenase(Ferredoxin dependent)
   CO2 + H+ + Ferredoxin (reduced form 4:2) => Formate + Ferredoxin (oxidized form 4:2)  (cytosol)
   Genes: WP_070017849.1

Respiratory chain
1. FRDO, EC 1.18.1.2
   NADP+ + Reduced ferredoxin <=> H+ + NADPH + Oxidized ferredoxin  (cytosol)
   Genes: WP_070015437.1 and WP_070015438.1
2. NADPHQR
   H+ + NADPH + Menaquinone 6 => NADP+ + Menaquinol 6  (cytosol)
   Genes: WP_079132212.1

One carbon pool by folate
1. Glycine cleavage complex, EC 2.1.2.10
   5,6,7,8-Tetrahydrofolate + S Aminomethyldihydrolipoylprotein => 5,10-Methylenetetrahydrofolate + Ammonium + Dihydrolipolprotein  (cytosol)
   Genes: WP_070016285.1

Glucan Metabolism
1. Glucan hydrolysis by beta-1,4- and beta-1,3 glucosidase
   3 H2O + Beta-1,3/1,4-glucan (Barley, n=4, Glc beta1->3,4 Glc) => 4 D-Glucose  (cytosol)
   Genes: WP_070014881.1 or WP_079132528.1
2. Glucan hydrolysis by beta-1,4- and beta-1,3 glucosidase
   5 H2O + Beta-1,3/1,4-glucan (Barley, n=6, Glc beta1->3,4 Glc) => 6 D-Glucose  (cytosol)
   Genes: WP_070014881.1 or WP_079132528.1

Butanoate metabolism
1. HCO3 equilibration reaction, EC 4.2.1.1
   CO2 + H2O <=> H+ + Bicarbonate  (cytosol)
   Genes: WP_070020389.1 or WP_070020417.1 (can also be spontaneous)

Terpenoid backbone biosynthesis
1. Hydroxymethylglutaryl-CoA lyase, EC 4.1.3.4
   Hydroxymethylglutaryl CoA => Acetoacetate + Acetyl-CoA  (cytosol)
   Genes: WP_070017569.1

Channel-type facilitator
1. Potassium transport out via proton antiport
   Potassium [cytosol] + H+ [extracellular space] => H+ [cytosol] + Potassium [extracellular space]
   Genes: WP_070020800.1 or WP_079132382.1 or WP_079132554.1 or WP_079132878.1
2. Nitrite transport, extracellular
   Nitrite [cytosol] => Nitrite [extracellular space]
   Genes: WP_070020407.1

Laminarine Metabolism
1. Laminaribiase
   H2O + Laminaribiose => 2 D-Glucose  (cytosol)
   Genes: WP_079132528.1
2. Laminarinase (extracellular)
   14 H2O + Laminarin (n=30 repeat units, beta -1,3 glc) => 15 Laminaribiose  (extracellular space)
   Genes: WP_070014881.1

Inositol phosphate metabolism
1. Myo Inositol 1 phosphate synthase, EC 5.5.1.4
   D-Glucose 6-phosphate => 1D-myo-Inositol 1-phosphate  (cytosol)
   Genes: WP_070016143.1 or WP_070019115.1

1 2 Propanediol Catabolism
1. Methylmalonate-semialdehyde dehydrogenase (propanol), EC 1.2.1.87
   CoA + NAD+ + Propanal <=> H+ + NADH + Propanoyl-CoA  (cytosol)
   Genes: WP_070019061.1

Inositol Metabolism
1. Methylmalonate-semialdehyde dehydrogenase (malonic semialdehyde), EC 1.2.1.27
   CoA + Malonate semialdehyde + NAD+ => Acetyl-CoA + CO2 + NADH  (cytosol)
   Genes: WP_070018469.1 or WP_070019061.1

NAD Metabolism
1. Nicotinate-mononucleotide adenylyltransferase, EC 6.3.5.1
   ATP + Deamino-NAD+ + L-Glutamine + H2O => AMP + L-Glutamate + H+ + NAD+ + Diphosphate  (cytosol)
   Genes: WP_070018160.1
2. Nicotinamide ribonucleotide phosphohydrolase, EC 3.1.3.5
   H2O + NMN => Phosphate + N Ribosylnicotinamide C11H15N2O5  (cytosol)

Nicotinate and nicotinamide metabolism
1. NAPRTase, EC 2.4.2.11
   H+ + Nicotinate + 5-Phospho-alpha-D-ribose 1-diphosphate => Nicotinate D-ribonucleotide + Diphosphate  (cytosol)
   Genes: WP_070020464.1

Other
1. Ammomnium proton dissociation
   H+ + Ammonia <=> Ammonium  (cytosol)
   Genes: none (spontaneous)

Biomass and maintenance functions
1. Nucleoside-triphosphatase (ATP), EC 3.6.4.9
   ATP + H2O => ADP + H+ + Phosphate  (cytosol)
   Genes: WP_070017101.1 or WP_070017266.1 or WP_070020062.1 or WP_079132823.1
2. ATP maintenance requirement, EC 3.6.1.15, 3.6.1.3, 3.6.1.5
   ATP + H2O => ADP + H+ + Phosphate  (cytosol)
   Genes: none (spontaneous)

Nitrite metabolism
1. NTRARz
   Nitrate + Reduced thioredoxin => H2O + Nitrite + Oxidized thioredoxin  (cytosol)
   Genes: WP_070020293.1

Photorespiration/Glyoxylate Degredation
1. Oxalate decarboxylase, EC 4.1.1.2
   H+ + Oxalate => CO2 + Formate  (cytosol)
   Genes: WP_070016779.1

Gluconeogenesis
1. Pyruvate dehydrogenase (lipoamide), EC 1.2.4.1
   H+ + Pyruvate + Lipoamide => CO2 + S-Acetyldihydrolipoamide  (cytosol)
   Genes: WP_070014425.1 and WP_079131679.1
2. Pyruvate dehydrogenase (dihydrolipoamide) reversible, EC 2.3.1.12
   CoA + S-Acetyldihydrolipoamide <=> Acetyl-CoA + Dihydrolipoamide  (cytosol)

Phenylalanine metabolism
1. Phenylacetyl-CoA oxygenase/reductase
   H2 + O2 + Phenylacetyl-CoA => 1,2-Dihydroxy-1,2-dihydrophenylacetyl-CoA  (cytosol)
   Genes: WP_070015051.1 and WP_070015053.1 and WP_070015055.1 and WP_070015068.1 and WP_079131766.1

Respiration
1. Polyphosphate kinase
   ATP + Diphosphate => ADP + Inorganic triphosphate  (cytosol)
   Genes: WP_070018065.1

CoA Biosynthesis
1. 4'-Phosphopantothenate:L-cysteine ligase, EC 6.3.2.5
   D-4'-Phosphopantothenate + ATP + L-Cysteine => N-((R)-4-Phosphopantothenoyl)-L-cysteine + AMP + H+ + Diphosphate  (cytosol)
   Genes: WP_070015426.1

Calvin cycle/Pentose phosphate pathway
1. Phosphoribulokinase, EC 2.7.1.19
   ATP + D-Ribulose 5-phosphate => ADP + H+ + D-Ribulose 1,5-bisphosphate  (cytosol)

Vitamin B6 metabolism
1. Pyridoxine oxidase, EC 1.4.3.5
   O2 + Pyridoxine => Hydrogen peroxide + Pyridoxal  (cytosol)
   Genes: WP_070016111.1 or WP_070019054.1

Pyridoxine Metabolism
1. Pyridoxal oxidase, EC 1.4.3.5
   2 Hydrogen peroxide + Pyridoxamine => 2 H2O + Ammonium + 0.5 O2 + Pyridoxal  (cytosol)
   Genes: WP_070016111.1

Alternate Carbon source
1. Raffinose hydrolase, EC 3.2.1.26
   H2O + Raffinose => D-Fructose + Melibiose  (periplasm)

Carbon fixation
1. Ribulose-bisphosphate carboxylase, EC 4.1.1.39
   O2 + D-Ribulose 1,5-bisphosphate => 2-Phosphoglycolate + 3-Phospho-D-glycerate + 2 H+  (cytosol)
   Genes: WP_070015729.1 and WP_070015731.1

Secondary transporters
1. D sorbitol transport in via proton symport
   H+ [extracellular space] + D-Sorbitol [extracellular space] => H+ [cytosol] + D-Sorbitol [cytosol]
   Genes: WP_079132334.1

Cofactor Metabolism
1. SHCHF2
   Fe2+ + Sirohydrochlorin 2 => 2 H+ + Siroheme  (cytosol)
   Genes: WP_079132048.1

Alanine, aspartate and glutamate metabolism
1. Serine-pyruvate aminotransferase, EC 2.6.1.51
   Pyruvate + L-Serine <=> L-Alanine + Hydroxypyruvate  (cytosol)
   Genes: WP_070018344.1

Oxidoreduction of electron transfer metabolites
1. Succinyl-coA reductase (NADPH), EC 1.2.1.76
   H+ + NADPH + Succinyl-CoA <=> CoA + NADP+ + Succinic semialdehyde  (cytosol)
   Genes: WP_079132148.1

Cofactor and Prosthetic Group Metabolism
1. Hydrogen peroxide reductase (thioredoxin), EC 1.11.1.16
   Hydrogen peroxide + Reduced thioredoxin => 2 H2O + Oxidized thioredoxin  (cytosol)
   Genes: (WP_070014626.1 and WP_070016765.1) or (WP_070014626.1 and WP_070017178.1) or (WP_070014626.1 and WP_070017807.1)

Tryptophan metabolism
1. Tryptophan transaminase, EC 2.6.1.27
   2-Oxoglutarate + L-Tryptophan <=> L-Glutamate + Indolepyruvate  (cytosol)
   Genes: WP_070014528.1 or WP_070018618.1 or WP_070019171.1

UREA CYCLE
1. Urease, EC 3.5.1.5
   2 H+ + H2O + Urea => CO2 + 2 Ammonium  (cytosol)
   Genes: WP_070014487.1 and WP_070014488.1 and WP_070014494.1

Nucleotides and nucleic acids
1. Uricase, EC 1.7.3.3
   2 H2O + O2 + Urate => Allantoin + CO2 + Hydrogen peroxide  (cytosol)
   Genes: WP_070020730.1

Xylan Metabolism
1. Exo-xylosidase
   2 H2O + Xylotriose <=> 3 D-Xylose  (cytosol)
   Genes: WP_079132528.1
2. Exo-xylosidase
   H2O + Xylobiose <=> 2 D-Xylose  (cytosol)
   Genes: WP_079132528.1